CTP biosynthesis via de novo pathway in Pseudoalteromonas caenipelagi

Class: Pyrimidine metabolism. Proteins placed by automatic annotation (unreviewed entries).

Sub-pathway: UDP from UMP (UMPK route)
Step 1 of 1: UMP kinase (EC 2.7.4.22). Genes: pyrH (HG263_20110, A0A849VHQ4)
  UMP + ATP = UDP + ADP [RHEA:24400]

Sub-pathway: CTP from UDP
Step 2 of 2: CTP synthase (glutamine hydrolyzing) (EC 6.3.4.2). Genes: pyrG (HG263_09340, A0A849VFQ3)
  UTP + L-glutamine + ATP + H2O = CTP + L-glutamate + ADP + phosphate + 2 H(+) [RHEA:26426]
  L-glutamine + H2O = L-glutamate + NH4(+) [RHEA:15889]
  UTP + NH4(+) + ATP = CTP + ADP + phosphate + 2 H(+) [RHEA:16597]
